Amino acid metabolism > degradation > cysteine > cysteine desulfhydrase
Helianthus annuus, MapMan bin assignment (PLAZA 5.0)

Identifier: 4.2.6.3
Parent bin: Amino acid metabolism > degradation > cysteine

Genes assigned to this bin (2):
- HanXRQChr09g0239601
- HanXRQChr10g0285771
